Pathway: Purine metabolism - Corynebacterium hesseae
KEGG pathway ches00230
Organism: Corynebacterium hesseae (Prokaryotes > Bacteria > Actinomycetota > Corynebacterium)
Genes are placed on KEGG's reference pathway by orthology. The organism may not use every step.
Only part of this genome's gene assignments is listed here.
Class: Metabolism > Nucleotide metabolism

De novo purine biosynthesis, PRPP + glutamine => IMP (module M00048, complete in this genome):
Step 1: 5-Phospho-alpha-D-ribose 1-diphosphate + L-Glutamine => 5-Phosphoribosylamine. 5-Phosphoribosylamine + Diphosphate + L-Glutamate <=> L-Glutamine + 5-Phospho-alpha-D-ribose 1-diphosphate + H2O (R01072, EC 2.4.2.14). Catalysed by amidophosphoribosyltransferase: purF (R3O64_10835).
Step 2: 5-Phosphoribosylamine => 5'-Phosphoribosylglycinamide. ATP + 5-Phosphoribosylamine + Glycine <=> ADP + Orthophosphate + 5'-Phosphoribosylglycinamide (R04144, EC 6.3.4.13). Catalysed by phosphoribosylamine---glycine ligase: purD (R3O64_10940).
Step 3: 5'-Phosphoribosylglycinamide => 5'-Phosphoribosyl-N-formylglycinamide. 10-Formyltetrahydrofolate + 5'-Phosphoribosylglycinamide <=> Tetrahydrofolate + 5'-Phosphoribosyl-N-formylglycinamide (R04325, EC 2.1.2.2). Catalysed by phosphoribosylglycinamide formyltransferase 1: purN (R3O64_04185).
Step 4: 5'-Phosphoribosyl-N-formylglycinamide => 2-(Formamido)-N1-(5'-phosphoribosyl)acetamidine. ATP + 5'-Phosphoribosyl-N-formylglycinamide + L-Glutamine + H2O <=> ADP + Orthophosphate + 2-(Formamido)-N1-(5'-phosphoribosyl)acetamidine + L-Glutamate (R04463, EC 6.3.5.3). Catalysed by phosphoribosylformylglycinamidine synthase subunit PurS: purS (R3O64_10900); phosphoribosylformylglycinamidine synthase subunit PurQ / glutaminase: purQ (R3O64_10895); phosphoribosylformylglycinamidine synthase subunit PurL: purL (R3O64_10890).
Step 5: 2-(Formamido)-N1-(5'-phosphoribosyl)acetamidine => Aminoimidazole ribotide. ATP + 2-(Formamido)-N1-(5'-phosphoribosyl)acetamidine <=> ADP + Orthophosphate + Aminoimidazole ribotide (R04208, EC 6.3.3.1). Catalysed by phosphoribosylformylglycinamidine cyclo-ligase: purM (R3O64_10830).
Step 6: Aminoimidazole ribotide => 5-Carboxyamino-1-(5-phospho-D-ribosyl)imidazole. Reaction R07404.
Step 7: 5-Carboxyamino-1-(5-phospho-D-ribosyl)imidazole <=> 1-(5-Phospho-D-ribosyl)-5-amino-4-imidazolecarboxylate (R07405, EC 5.4.99.18). Catalysed by 5-(carboxyamino)imidazole ribonucleotide mutase: purE (R3O64_02780).
Step 8: 1-(5-Phospho-D-ribosyl)-5-amino-4-imidazolecarboxylate <=> 1-(5'-Phosphoribosyl)-5-amino-4-(N-succinocarboxamide)-imidazole. Reaction R04591.
Step 9: 1-(5'-Phosphoribosyl)-5-amino-4-(N-succinocarboxamide)-imidazole <=> 1-(5'-Phosphoribosyl)-5-amino-4-imidazolecarboxamide. 1-(5'-Phosphoribosyl)-5-amino-4-(N-succinocarboxamide)-imidazole <=> Fumarate + 1-(5'-Phosphoribosyl)-5-amino-4-imidazolecarboxamide (R04559, EC 4.3.2.2). Catalysed by adenylosuccinate lyase: purB (R3O64_10935).
Step 10: 1-(5'-Phosphoribosyl)-5-amino-4-imidazolecarboxamide => 1-(5'-Phosphoribosyl)-5-formamido-4-imidazolecarboxamide. 10-Formyltetrahydrofolate + 1-(5'-Phosphoribosyl)-5-amino-4-imidazolecarboxamide <=> Tetrahydrofolate + 1-(5'-Phosphoribosyl)-5-formamido-4-imidazolecarboxamide (R04560, EC 2.1.2.3). Catalysed by phosphoribosylaminoimidazolecarboxamide formyltransferase / IMP cyclohydrolase: purH (R3O64_04190).
Step 11: 1-(5'-Phosphoribosyl)-5-formamido-4-imidazolecarboxamide <=> IMP. IMP + H2O <=> 1-(5'-Phosphoribosyl)-5-formamido-4-imidazolecarboxamide (R01127, EC 3.5.4.10). Catalysed by phosphoribosylaminoimidazolecarboxamide formyltransferase / IMP cyclohydrolase: purH.

Guanine ribonucleotide biosynthesis, IMP => GDP,GTP (module M00050, complete in this genome):
Step 1: IMP => Xanthosine 5'-phosphate. IMP + NAD+ + H2O <=> Xanthosine 5'-phosphate + NADH + H+ (R01130, EC 1.1.1.205). Catalysed by IMP dehydrogenase: R3O64_02310.
Step 2: Xanthosine 5'-phosphate => GMP. ATP + Xanthosine 5'-phosphate + Ammonia <=> AMP + Diphosphate + GMP (R01230, EC 6.3.5.2). Catalysed by GMP synthase (glutamine-hydrolysing): guaA (R3O64_02325). Alternatively: ATP + Xanthosine 5'-phosphate + L-Glutamine + H2O <=> AMP + Diphosphate + GMP + L-Glutamate (R01231, EC 6.3.5.2). Catalysed by GMP synthase (glutamine-hydrolysing): guaA.
Step 3: GMP <=> GDP. ATP + GMP <=> ADP + GDP (R00332, EC 2.7.4.8). Catalysed by guanylate kinase: gmk (R3O64_06155).
Step 4: GDP <=> GTP. ATP + GDP <=> ADP + GTP (R00330, EC 2.7.4.6). Catalysed by nucleoside-diphosphate kinase: ndk (R3O64_10030).

Deoxyribonucleotide biosynthesis, ADP/GDP/CDP/UDP => dATP/dGTP/dCTP/dUTP (module M00053, complete in this genome):
Step 1: ADP => dADP. dADP + Thioredoxin disulfide + H2O <=> Thioredoxin + ADP (R02017, EC 1.17.4.1). Catalysed by ribonucleoside-diphosphate reductase alpha chain: nrdE (R3O64_09850), nrdE (R3O64_10115), nrdE (R3O64_10570); ribonucleoside-diphosphate reductase beta chain: nrdF (R3O64_09815), nrdF (R3O64_10120), nrdF (R3O64_10560).
Step 2: dADP <=> dATP. ATP + dADP <=> ADP + dATP (R01137, EC 2.7.4.6). Catalysed by nucleoside-diphosphate kinase: ndk.
Step 3: New starting compound: GDP => dGDP. dGDP + Thioredoxin disulfide + H2O <=> GDP + Thioredoxin (R02019, EC 1.17.4.1). Catalysed by ribonucleoside-diphosphate reductase alpha chain: nrdE; ribonucleoside-diphosphate reductase beta chain: nrdF.
Step 4: dGDP <=> dGTP. ATP + dGDP <=> ADP + dGTP (R01857, EC 2.7.4.6). Catalysed by nucleoside-diphosphate kinase: ndk.
Step 5: New starting compound: CDP => dCDP. dCDP + Thioredoxin disulfide + H2O <=> Thioredoxin + CDP (R02024, EC 1.17.4.1). Catalysed by ribonucleoside-diphosphate reductase alpha chain: nrdE; ribonucleoside-diphosphate reductase beta chain: nrdF.
Step 6: dCDP => dCTP. ATP + dCDP <=> ADP + dCTP (R02326, EC 2.7.4.6). Catalysed by nucleoside-diphosphate kinase: ndk.
Step 7: New starting compound: UDP => dUDP. dUDP + Thioredoxin disulfide + H2O <=> Thioredoxin + UDP (R02018, EC 1.17.4.1). Catalysed by ribonucleoside-diphosphate reductase alpha chain: nrdE; ribonucleoside-diphosphate reductase beta chain: nrdF.
Step 8: dUDP => dUTP. ATP + dUDP <=> ADP + dUTP (R02331, EC 2.7.4.6). Catalysed by nucleoside-diphosphate kinase: ndk.

Adenine ribonucleotide biosynthesis, IMP => ADP,ATP (module M00049, complete in this genome):
Step 1: IMP => N6-(1,2-Dicarboxyethyl)-AMP. Reaction R01135.
Step 2: N6-(1,2-Dicarboxyethyl)-AMP => AMP. N6-(1,2-Dicarboxyethyl)-AMP <=> Fumarate + AMP (R01083, EC 4.3.2.2). Catalysed by adenylosuccinate lyase: purB.
Step 3: AMP <=> ADP. Reaction R00127 or R00333.
Step 4: ADP <=> ATP. ATP + NDP <=> ADP + Nucleoside triphosphate (R00331, EC 2.7.4.6). Catalysed by nucleoside-diphosphate kinase: ndk.

Adenine ribonucleotide degradation, AMP => Urate (module M00958, partly present):
Step 1: AMP => IMP. Reaction R00181.
Step 2: IMP => Inosine. IMP + H2O <=> Inosine + Orthophosphate (R01126, EC 3.1.3.5). Catalysed by 5'-nucleotidase: R3O64_09055.
Step 3: From the substrate of step 1: AMP => Adenosine. AMP + H2O <=> Adenosine + Orthophosphate (R00183, EC 3.1.3.5). Catalysed by 5'-nucleotidase: R3O64_09055.
Step 4: Adenosine => Inosine. Adenosine + H2O <=> Inosine + Ammonia (R01560, EC 3.5.4.4). Catalysed by adenosine deaminase: R3O64_02580; purine-nucleoside/S-methyl-5'-thioadenosine phosphorylase / adenosine deaminase: pgeF (R3O64_08625).
Step 5: Inosine <=> Hypoxanthine. Inosine + Orthophosphate <=> Hypoxanthine + alpha-D-Ribose 1-phosphate (R01863, EC 2.4.2.1). Catalysed by purine-nucleoside/S-methyl-5'-thioadenosine phosphorylase / adenosine deaminase: pgeF.
Step 6: Hypoxanthine => Xanthine. Reaction R01768 or R01769.
Step 7: Xanthine => Urate. Reaction R02103 or R02107.

Guanine ribonucleotide degradation, GMP => Urate (module M00959, partly present):
Step 1: GMP => Guanosine. GMP + H2O <=> Guanosine + Orthophosphate (R01227, EC 3.1.3.5). Catalysed by 5'-nucleotidase: R3O64_09055.
Step 2: Guanosine <=> Guanine. Guanosine + Orthophosphate <=> Guanine + alpha-D-Ribose 1-phosphate (R02147, EC 2.4.2.1). Catalysed by purine-nucleoside/S-methyl-5'-thioadenosine phosphorylase / adenosine deaminase: pgeF.
Step 3: Guanine => Xanthine. Reaction R01676.
Step 4: Xanthine => Urate. Reaction R02103 or R02107.

Further reactions:
* AMP => Adenine. AMP + H2O <=> Adenine + D-Ribose 5-phosphate (R00182, EC 3.2.2.4). Catalysed by AMP nucleosidase: amn (R3O64_00335).
* Hypoxanthine => IMP. IMP + Diphosphate <=> Hypoxanthine + 5-Phospho-alpha-D-ribose 1-diphosphate (R01132, EC 2.4.2.8). Catalysed by hypoxanthine phosphoribosyltransferase: hpt (R3O64_11240).
* dAMP <=> Deoxyadenosine. dAMP + H2O <=> Deoxyadenosine + Orthophosphate (R02088, EC 3.1.3.5). Catalysed by 5'-nucleotidase: R3O64_09055.
* Deoxyadenosine => Deoxyinosine. Deoxyadenosine + H2O <=> Deoxyinosine + Ammonia (R02556, EC 3.5.4.4). Catalysed by adenosine deaminase: R3O64_02580.
* Adenosine <=> Adenine. Adenosine + Orthophosphate <=> Adenine + alpha-D-Ribose 1-phosphate (R01561, EC 2.4.2.1). Catalysed by purine-nucleoside/S-methyl-5'-thioadenosine phosphorylase / adenosine deaminase: pgeF.
* Xanthine => Xanthosine 5'-phosphate. Xanthosine 5'-phosphate + Diphosphate <=> Xanthine + 5-Phospho-alpha-D-ribose 1-diphosphate (R02142, EC 2.4.2.8). Catalysed by hypoxanthine phosphoribosyltransferase: hpt.
* Xanthosine 5'-phosphate => Xanthosine. Xanthosine 5'-phosphate + H2O <=> Xanthosine + Orthophosphate (R02719, EC 3.1.3.5). Catalysed by 5'-nucleotidase: R3O64_09055.
* Guanine => GMP. GMP + Diphosphate <=> Guanine + 5-Phospho-alpha-D-ribose 1-diphosphate (R01229, EC 2.4.2.8). Catalysed by hypoxanthine phosphoribosyltransferase: hpt.
* dGTP => dGMP. dGTP + H2O <=> dGMP + Diphosphate (R01855, EC 3.6.1.-). Catalysed by XTP/dITP diphosphohydrolase: rdgB (R3O64_10495).
* dGMP <=> Deoxyguanosine. dGMP + H2O <=> Deoxyguanosine + Orthophosphate (R01968, EC 3.1.3.5). Catalysed by 5'-nucleotidase: R3O64_09055.
* dGMP <=> dGDP. ATP + dGMP <=> ADP + dGDP (R02090, EC 2.7.4.8). Catalysed by guanylate kinase: gmk.
* N6-Succino-2-amino-2'-deoxyadenylate => dZMP. N6-Succino-2-amino-2'-deoxyadenylate <=> dZMP + Fumarate (R12851, EC 4.3.2.2). Catalysed by adenylosuccinate lyase: purB.
* dZMP => dZDP. dZMP + ATP <=> dZDP + ADP (R12852, EC 2.7.4.8). Catalysed by guanylate kinase: gmk.
* dZDP => dZTP. dZDP + ATP <=> dZTP + ADP (R12853, EC 2.7.4.6). Catalysed by nucleoside-diphosphate kinase: ndk.
* Guanosine 3'-diphosphate 5'-triphosphate <=> Guanosine 3',5'-bis(diphosphate). Guanosine 3'-diphosphate 5'-triphosphate + H2O <=> Guanosine 3',5'-bis(diphosphate) + Orthophosphate (R03409, EC 3.6.1.11, 3.6.1.40). Catalysed by exopolyphosphatase / guanosine-5'-triphosphate,3'-diphosphate pyrophosphatase: R3O64_01465.
* IDP <=> ITP. ATP + IDP <=> ADP + ITP (R00722, EC 2.7.4.6). Catalysed by nucleoside-diphosphate kinase: ndk.
* ITP => IMP. ITP + H2O <=> IMP + Diphosphate (R00720, EC 3.6.1.66). Catalysed by XTP/dITP diphosphohydrolase: rdgB.
* alpha-D-Ribose 1-phosphate <=> D-Ribose 5-phosphate (R01057, EC 5.4.2.2). Catalysed by phosphoglucomutase: pgm (R3O64_10640).
* XTP => Xanthosine 5'-phosphate. XTP + H2O <=> Xanthosine 5'-phosphate + Diphosphate (R02720, EC 3.6.1.66). Catalysed by XTP/dITP diphosphohydrolase: rdgB.
* dIDP <=> dITP. ATP + dIDP <=> ADP + dITP (R03530, EC 2.7.4.6). Catalysed by nucleoside-diphosphate kinase: ndk.
* dITP => 2'-Deoxyinosine 5'-phosphate. dITP + H2O <=> 2'-Deoxyinosine 5'-phosphate + Diphosphate (R03531, EC 3.6.1.66). Catalysed by XTP/dITP diphosphohydrolase: rdgB.
* Sulfate => Adenylyl sulfate. ATP + Sulfate <=> Diphosphate + Adenylyl sulfate (R00529, EC 2.7.7.4). Catalysed by sulfate adenylyltransferase subunit 2: cysD (R3O64_11670).

Modules complete in this genome:
* De novo purine biosynthesis, PRPP + glutamine => IMP (M00048)
* Adenine ribonucleotide biosynthesis, IMP => ADP,ATP (M00049)
* Guanine ribonucleotide biosynthesis, IMP => GDP,GTP (M00050)
* Deoxyribonucleotide biosynthesis, ADP/GDP/CDP/UDP => dATP/dGTP/dCTP/dUTP (M00053)
